L-homocysteine biosynthesis in Gordonia otitidis NBRC 100426

Class: Amino-acid biosynthesis. Proteins placed by automatic annotation (unreviewed entries).

Sub-pathway: L-homocysteine from S-adenosyl-L-homocysteine
Step 1 of 1: adenosylhomocysteinase (EC 3.13.2.1). Genes: ahcY (GOOTI_116_00080, H5TME4)
  S-adenosyl-L-homocysteine + H2O = L-homocysteine + adenosine [RHEA:21708]
